# Cellular respiration > oxidative phosphorylation > alternative NAD(P)H dehydrogenase activities > mitochondrial uncoupling protein (PUMP)

Organism: Oropetium thomaeum
Source: MapMan bin assignment (PLAZA 5.0)

Genes assigned to this bin (1):
- Ot_Chr6_g23764

Identifier: 2.4.2.3
Parent bin: Cellular respiration > oxidative phosphorylation > alternative NAD(P)H dehydrogenase activities
